Organism: Ignelater luminosus. Proteins placed by automatic annotation (unreviewed entries).

Other members. Genes: ILUMI_01140 (A0A8K0GLZ9)

Pathway: sulfur metabolism (energy metabolism) in Ignelater luminosus.
